AMP biosynthesis via de novo pathway in Tardiphaga robiniae

Class: Purine metabolism. Proteins placed by automatic annotation (unreviewed entries).

Sub-pathway: AMP from IMP
Step 1 of 2: adenylosuccinate synthase (EC 6.3.4.4). Genes: purA (A4A58_23955, A0A164A3C9)
  IMP + L-aspartate + GTP = N(6)-(1,2-dicarboxyethyl)-AMP + GDP + phosphate + 2 H(+) [RHEA:15753]
Step 2 of 2: adenylosuccinate lyase (EC 4.3.2.2). Genes: A4A58_12425 (A0A163Y7L1)
  N(6)-(1,2-dicarboxyethyl)-AMP = fumarate + AMP [RHEA:16853]
  (2S)-2-[5-amino-1-(5-phospho-beta-D-ribosyl)imidazole-4-carboxamido]succinate = 5-amino-1-(5-phospho-beta-D-ribosyl)imidazole-4-carboxamide + fumarate [RHEA:23920]
